A KEGG organism pathway
Organism: Flavobacterium davisii (Prokaryotes > Bacteria > Bacteroidota > Flavobacterium)
Genes are placed on KEGG's reference pathway by orthology. The organism may not use every step.
Only part of this genome's gene assignments is listed here.

## Reactions
D-Fructose 1,6-bisphosphate <=> Glycerone phosphate + D-Glyceraldehyde 3-phosphate (R01068, EC 4.1.2.13). Catalysed by fructose-bisphosphate aldolase, class II: fbaA (JJC05_06205).
2-Phospho-D-glycerate <=> Phosphoenolpyruvate. 2-Phospho-D-glycerate <=> Phosphoenolpyruvate + H2O (R00658, EC 4.2.1.11). Catalysed by enolase 1/2/3: eno (JJC05_04300).
Pyruvate + Thiamin diphosphate => 2-(alpha-Hydroxyethyl)thiamine diphosphate. Pyruvate + Thiamin diphosphate <=> 2-(alpha-Hydroxyethyl)thiamine diphosphate + CO2 (R00014, EC 1.2.4.1). Catalysed by pyruvate dehydrogenase E1 component subunit alpha: pdhA (JJC05_11780).
2-(alpha-Hydroxyethyl)thiamine diphosphate + Enzyme N6-(lipoyl)lysine <=> [Dihydrolipoyllysine-residue acetyltransferase] S-acetyldihydrolipoyllysine + Thiamin diphosphate (R03270, EC 1.2.4.1). Catalysed by pyruvate dehydrogenase E1 component subunit alpha: pdhA.

This pathway is Glycolysis / Gluconeogenesis - Flavobacterium davisii.
KEGG pathway fdv00010
Class: Metabolism > Carbohydrate metabolism

Glycolysis is the process of converting glucose into pyruvate and generating small amounts of ATP (energy) and NADH (reducing power). It is a central pathway that produces important precursor metabolites: six-carbon compounds of glucose-6P and fructose-6P and three-carbon compounds of glycerone-P, glyceraldehyde-3P, glycerate-3P, phosphoenolpyruvate, and pyruvate. Acetyl-CoA, another important precursor metabolite, is produced by oxidative decarboxylation of pyruvate. When the enzyme genes of this pathway are examined in completely sequenced genomes, the reaction steps of three-carbon compounds from glycerone-P to pyruvate form a conserved core module, which is found in almost all organisms and which sometimes contains operon structures in bacterial genomes. Gluconeogenesis is a synthesis pathway of glucose from noncarbohydrate precursors. It is essentially a reversal of glycolysis with minor variations of alternative paths.
